Pentose phosphate pathway in Horornis vulcanius

Class: Carbohydrate degradation. Proteins placed by automatic annotation (unreviewed entries).

Sub-pathway: D-glyceraldehyde 3-phosphate and beta-D-fructose 6-phosphate from D-ribose 5-phosphate and D-xylulose 5-phosphate (non-oxidative stage)
Step 2 of 3: transaldolase (EC 2.2.1.2). Genes: Taldo1 (HORVUL_R02607, A0A7L3ME83)
  D-sedoheptulose 7-phosphate + D-glyceraldehyde 3-phosphate = D-erythrose 4-phosphate + beta-D-fructose 6-phosphate [RHEA:17053]

Sub-pathway: D-ribulose 5-phosphate from D-glucose 6-phosphate (oxidative stage)
Step 3 of 3: phosphogluconate dehydrogenase (NADP(+)-dependent, decarboxylating) (EC 1.1.1.44). Genes: Pgd (HORVUL_R02181, A0A7L3M838)
  6-phospho-D-gluconate + NADP(+) = D-ribulose 5-phosphate + CO2 + NADPH [RHEA:10116]
